Folate Metabolism in Verrucomicrobium spinosum DSM 4136 JCM 18804
Subsystem of EMBL GEMs Verrucomicrobium spinosum DSM 4136 JCM 18804, a genome-scale metabolic model of Verrucomicrobium spinosum DSM 4136 JCM 18804. It holds 15 reactions and 15 genes.
The model file names no subsystems; reactions are grouped by the subsystem or pathway that their identifiers have in BiGG, VMH, KEGG or MetaCyc, so a group may be only a fragment of its pathway.

reaction | equation | compartment | EC | gene rule | PMID
GCALDD: Glycolaldehyde dehydrogenase | Glycolaldehyde + H2O + NAD+ → Glycolate + 2 H+ + NADH | cytosol | 1.2.1.21 | - | -
HPPK: 2-amino-4-hydroxy-6-hydroxymethyldihydropteridine diphosphokinase | ATP + 2 Amino 4 hydroxy 6 hydroxymethyl 7 8 dihydropteridine → AMP + H+ + 2 Amino 4 hydroxy 6 hydroxymethyl 7 8 dihydropteridine diphosphate | cytosol | - | WP_009960757.1 | -
FOLD3: Dihydropteroate synthase | 4-Aminobenzoate + 2 Amino 4 hydroxy 6 hydroxymethyl 7 8 dihydropteridine diphosphate → Dihydropteroate + Diphosphate | cytosol | 2.5.1.15 | WP_009958893.1 or WP_009961179.1 | -
DHFOR2: Dihydrofolate reductase | 7,8-Dihydrofolate + NADP+ ⇌ NADPH + Folate | cytosol | - | WP_009959253.1 | -
FOLR2: Folate reductase | NADPH + Folate → 7,8-Dihydrofolate + NADP+ | cytosol | 1.5.1.3 | WP_009959253.1 or WP_009963867.1 | -
FOMETRi: Aminomethyltransferase | 5-Formyltetrahydrofolate + H+ → H2O + 5,10-Methenyltetrahydrofolate | cytosol | 2.1.2.10 | WP_009964242.1 | -
MTHFC: Methenyltetrahydrofolate cyclohydrolase | H2O + 5,10-Methenyltetrahydrofolate ⇌ 10-Formyltetrahydrofolate + H+ | cytosol | 3.5.4.9 | WP_029190290.1 | -
FTHFD: Formyltetrahydrofolate deformylase | 10-Formyltetrahydrofolate + H2O → Formate + H+ + 5,6,7,8-Tetrahydrofolate | cytosol | 3.5.1.10 | WP_009961359.1 | -
GLYCL: Glycine Cleavage System | Glycine + NAD+ + 5,6,7,8-Tetrahydrofolate → CO2 + 5,10-Methylenetetrahydrofolate + NADH + Ammonium | cytosol | 2.1.2.10 | WP_009963258.1 and WP_009964238.1 and WP_009964240.1 and WP_009964242.1 | -
MTHFD: Methylenetetrahydrofolate dehydrogenase (NADP) | 5,10-Methylenetetrahydrofolate + NADP+ ⇌ 5,10-Methenyltetrahydrofolate + NADPH | cytosol | 1.5.1.5 | WP_029190290.1 | -
THFAT: Tetrahydrofolate aminomethyltransferase | H2O + 5,10-Methenyltetrahydrofolate → 5-Formyltetrahydrofolate + H+ | cytosol | 2.1.2.10 | WP_009959134.1 | -
FTHFCL: 5 formethyltetrahydrofolate cyclo ligase | 5-Formyltetrahydrofolate + ATP → ADP + 5,10-Methenyltetrahydrofolate + Phosphate | cytosol | 6.3.3.2 | WP_009963863.1 | -
MTHFR2: 5,10-methylenetetrahydrofolate reductase (NADH) | 2 H+ + 5,10-Methylenetetrahydrofolate + NADH → 5-Methyltetrahydrofolate + NAD+ | cytosol | 1.5.1.20 | WP_009959205.1 | -
MTHFR2_1: 5,10-methylenetetrahydrofolate reductase (NADH) | H+ + 5,10-Methylenetetrahydrofolate + NADH → 5-Methyltetrahydrofolate + NAD+ | cytosol | 1.5.1.20 | WP_009959205.1 | -
MTHFR3: 5 10 methylenetetrahydrofolatereductase  NADPH | 2 H+ + 5,10-Methylenetetrahydrofolate + NADPH → 5-Methyltetrahydrofolate + NADP+ | cytosol | 1.5.1.20 | WP_009959205.1 or WP_009959551.1 | -

Genes: WP_009959253.1, WP_009958893.1, WP_009961179.1, WP_009963867.1, WP_009964242.1, WP_009963863.1, WP_009961359.1, WP_009963258.1, WP_009964238.1, WP_009964240.1, WP_009960757.1, WP_029190290.1, WP_009959205.1, WP_009959551.1, WP_009959134.1